Organism: Schaedlerella arabinosiphila. Proteins placed by automatic annotation (unreviewed entries).

Sub-pathway: 5-aminolevulinate from L-glutamyl-tRNA(Glu)
Step 1 of 2: glutamyl-tRNA reductase (EC 1.2.1.70). Genes: hemA (EBB54_00845, A0A426DBG5)
  (S)-4-amino-5-oxopentanoate + tRNA(Glu) + NADP(+) = L-glutamyl-tRNA(Glu) + NADPH + H(+) [RHEA:12344]
Step 2 of 2: glutamate-1-semialdehyde 2,1-aminomutase (EC 5.4.3.8). Genes: hemL (EBB54_00840, A0A3R8JJJ4)
  (S)-4-amino-5-oxopentanoate = 5-aminolevulinate [RHEA:14265]

Sub-pathway: coproporphyrinogen-III from 5-aminolevulinate
Step 1 of 4: porphobilinogen synthase (EC 4.2.1.24). Genes: hemB (EBB54_00835, A0A426DR47)
  2 5-aminolevulinate = porphobilinogen + 2 H2O + H(+) [RHEA:24064]

Pathway: protoporphyrin-IX biosynthesis (porphyrin-containing compound metabolism) in Schaedlerella arabinosiphila.
